L-methionine biosynthesis via de novo pathway in Azospirillum oryzae

Class: Amino-acid biosynthesis. Proteins placed by automatic annotation (unreviewed entries).

Sub-pathway: L-homocysteine from O-succinyl-L-homoserine
Step 1 of 1. Genes: metZ (HUE56_16420, A0A6N1AJX9)
  O-succinyl-L-homoserine + hydrogen sulfide = L-homocysteine + succinate [RHEA:27826]

Sub-pathway: L-homoserine from L-aspartate
Step 1 of 3: aspartate kinase (EC 2.7.2.4). Genes: HUE56_09825 (A0A1X7G493)
  L-aspartate + ATP = 4-phospho-L-aspartate + ADP [RHEA:23776]
Step 2 of 3: aspartate-semialdehyde dehydrogenase (EC 1.2.1.11). Genes: asd (HUE56_17440, A0A6N1AKI5), asd (HUE56_12620, A0A6N1ALZ5)
  L-aspartate 4-semialdehyde + phosphate + NADP(+) = 4-phospho-L-aspartate + NADPH + H(+) [RHEA:24284]

Sub-pathway: L-methionine from L-homocysteine (MetH route)
Step 1 of 1: methionine synthase (EC 2.1.1.13). Genes: metH (HUE56_19610, A0A6N1ATI8)
  (6S)-5-methyl-5,6,7,8-tetrahydrofolate + L-homocysteine = (6S)-5,6,7,8-tetrahydrofolate + L-methionine [RHEA:11172]

Sub-pathway: O-acetyl-L-homoserine from L-homoserine
Step 1 of 1: homoserine O-acetyltransferase (EC 2.3.1.31). Genes: metXA (HUE56_27545, A0A6N1B4C1)
  L-homoserine + acetyl-CoA = O-acetyl-L-homoserine + CoA [RHEA:13701]

Not placed at a step:
Other members. Genes: HUE56_18755 (A0A6N1AL52)
